Organism: Phenylobacterium zucineum HLK1, genome GCF_000017265.1 (Alphaproteobacteria); 8 of 10 orthologous groups of one pathway present.

- AcoB, Pyruvate/2-oxoglutarate/acetoin dehydrogenase complex, dehydrogenase (E1) component, beta subunit (COG0022; EC 1.2.4.1): PHZ_RS09605 (WP_012522296.1, 481 aa), PHZ_RS11685 (WP_012522679.1, 323 aa)
- AceF, Pyruvate/2-oxoglutarate dehydrogenase complex, dihydrolipoamide acyltransferase (E2) component (COG0508; EC 2.3.1.12): PHZ_RS00870 (WP_012520723.1, 426 aa), PHZ_RS09595 (WP_012522294.1, 446 aa), PHZ_RS09605 (WP_012522296.1, 481 aa), PHZ_RS11675 (WP_041373462.1, 79 aa), PHZ_RS20535 (WP_236611927.1, 67 aa)
- PorA, Pyruvate:ferredoxin oxidoreductase or related 2-oxoacid:ferredoxin oxidoreductase, alpha subunit (COG0674; EC 1.2.7.1): PHZ_RS09365 (WP_201765279.1, 601 aa), PHZ_RS20295 (WP_012520377.1, 1203 aa)
- PorB, Pyruvate:ferredoxin oxidoreductase or related 2-oxoacid:ferredoxin oxidoreductase, beta subunit (COG1013; EC 1.2.7.1): PHZ_RS09360 (WP_012522249.1, 351 aa), PHZ_RS20295 (WP_012520377.1, 1203 aa)
- PorG, Pyruvate:ferredoxin oxidoreductase or related 2-oxoacid:ferredoxin oxidoreductase, gamma subunit (COG1014; EC 1.2.7.1): PHZ_RS03265 (WP_012521167.1, 1144 aa), PHZ_RS09365 (WP_201765279.1, 601 aa), PHZ_RS13180 (WP_012522931.1, 1157 aa), PHZ_RS20295 (WP_012520377.1, 1203 aa)
- AcoA, TPP-dependent pyruvate or acetoin dehydrogenase subunit alpha (COG1071; EC 1.2.4.1): PHZ_RS09610 (WP_012522297.1, 348 aa), PHZ_RS11680 (WP_012522678.1, 327 aa), PHZ_RS19815 (WP_041374474.1, 321 aa), PHZ_RS20250 (WP_041374492.1, 335 aa)
- PorD, Pyruvate:ferredoxin oxidoreductase or related 2-oxoacid:ferredoxin oxidoreductase, delta subunit (COG1144; EC 1.2.7.1): PHZ_RS20300 (WP_012520378.1, 546 aa)
- AceE, Pyruvate dehydrogenase complex, dehydrogenase (E1) component (COG2609; EC 1.2.4.1): PHZ_RS00405 (WP_012520635.1, 789 aa)
Not found in this genome: PflD (COG1882), PDC1 (COG3961)

Pathway or system: Pyruvate oxidation.
